One subsystem of cokagem C.okamuranus carotenoid curated, a genome-scale metabolic model of Cladosiphon okamuranus: 12 reactions and 30 genes.

- β-D-fructose 1,6-bisphosphate <=> glycerone phosphate + D-glyceraldehyde 3-phosphate in the cytosol. fructose bisphosphate aldolase, encoded by (g17487.t1) or (g4912.t1) or (g3560.t1) or (g8417.t1).
- glycerone phosphate + D-erythrose 4-phosphate <=> D-sedoheptulose-1,7-bisphosphate in the cytosol. Sedoheptulose 1,7-bisphosphate D-glyceraldehyde-3-phosphate-lyase, encoded by (g4912.t1) or (g8417.t1).
- D-sedoheptulose-1,7-bisphosphate + H2O => phosphate + D-sedoheptulose 7-phosphate in the cytosol. sedoheptulose-bisphosphatase, encoded by (g12690.t1) or (g16104.t1) or (g16004.t1).
- D-glyceraldehyde 3-phosphate + D-sedoheptulose 7-phosphate <=> D-xylulose 5-phosphate + D-ribose 5-phosphate in the cytosol. transketolase, encoded by (g7003.t1) or (g4508.t1).
- D-ribose 5-phosphate <=> D-ribulose 5-phosphate in the cytosol. ribose-5-phosphate isomerase, encoded by g5576.t1.
- ATP + D-ribulose 5-phosphate <=> H+ + D-ribulose-1,5-bisphosphate + ADP in the cytosol. phosphoribulokinase, encoded by (g9742.t1) or (g14150.t1).
- D-ribulose-1,5-bisphosphate + H2O + CO2 => 2 3-phospho-D-glycerate + 2 H+ in the cytosol. D-Ribulose 1,5-bisphosphate carboxy-lyase (dimerizing), encoded by g11720.t2.
- 3-phospho-D-glycerate + ATP <=> 3-phospho-D-glyceroyl-phosphate + ADP in the cytosol. phosphoglycerate kinase, encoded by (g6291.t1) or (g5488.t1) or (g4018.t1) or (g11028.t1) or (g4018.t2) or (g4018.t3) or (g10372.t1).
- D-ribulose 5-phosphate <=> D-xylulose 5-phosphate in the cytosol. ribulose-5-phosphate 3-epimerase, encoded by (g15309.t1) or (g9740.t1).
- D-erythrose 4-phosphate + D-xylulose 5-phosphate <=> D-glyceraldehyde 3-phosphate + β-D-fructofuranose 6-phosphate in the cytosol. transketolase, encoded by (g7003.t1) or (g4508.t1).
- D-glyceraldehyde 3-phosphate <=> glycerone phosphate in the cytosol. triose-phosphate isomerase, encoded by (g15780.t1) or (g15264.t1) or (g9588.t1) or (g4990.t1).
- β-D-fructose 1,6-bisphosphate + H2O => phosphate + β-D-fructofuranose 6-phosphate in the cytosol. fructose-1,6-bisphosphatase, encoded by (g16104.t1) or (g12690.t1) or (g16718.t1) or (g5441.t1) or (g5805.t1) or (g7954.t1) or (g16004.t1).

Genes: g7003.t1, g4508.t1, g17487.t1, g4912.t1, g3560.t1, g8417.t1, g16104.t1, g12690.t1, g16718.t1, g5441.t1, g5805.t1, g7954.t1, g16004.t1, g6291.t1, g5488.t1, g4018.t1, g11028.t1, g4018.t2, g4018.t3, g10372.t1, g9742.t1, g14150.t1, g5576.t1, g11720.t2, g15309.t1, g9740.t1, g15780.t1, g15264.t1, g9588.t1, g4990.t1

Subsystem: Calvin-Benson-Bassham cycle